Organism: Punica granatum
Source: MapMan bin assignment (PLAZA 5.0)

Genes assigned to this bin (1):
- PGR083G0776

MapMan bin: RNA biosynthesis > RNA polymerase II-dependent transcription > transcription co-activation > MEDIATOR complex > head module > component MED22
Identifier: 15.3.4.4.1.8
Parent bin: RNA biosynthesis > RNA polymerase II-dependent transcription > transcription co-activation > MEDIATOR complex > head module
